D-alanine biosynthesis in Liquorilactobacillus cacaonum DSM 21116

Class: Amino-acid biosynthesis. Proteins placed by automatic annotation (unreviewed entries).

Sub-pathway: D-alanine from L-alanine
Step 1 of 1: alanine racemase (EC 5.1.1.1). Genes: FC80_GL000051 (A0A0R2CPZ9)
  L-alanine = D-alanine [RHEA:20249]
